Organism: Parapedobacter koreensis. Proteins placed by automatic annotation (unreviewed entries).

Sub-pathway: protein N(6)-(lipoyl)lysine from octanoyl-[acyl-carrier-protein]
Step 1 of 2: lipoyl(octanoyl) transferase (EC 2.3.1.181). Genes: lipB (SAMN05421740_109207, A0A1H7SXD7)
  octanoyl-[ACP] + L-lysyl-[protein] = N(6)-octanoyl-L-lysyl-[protein] + holo-[ACP] + H(+) [RHEA:17665]
Step 2 of 2: lipoyl synthase (EC 2.8.1.8). Genes: lipA (SAMN05421740_109102, A0A1H7SPB6)
  [[Fe-S] cluster scaffold protein carrying a second [4Fe-4S](2+) cluster] + N(6)-octanoyl-L-lysyl-[protein] + 2 oxidized [2Fe-2S]-[ferredoxin] + 2 S-adenosyl-L-methionine + 4 H(+) = [[Fe-S] cluster scaffold protein] + N(6)-[(R)-dihydrolipoyl]-L-lysyl-[protein] + 4 Fe(3+) + 2 hydrogen sulfide + 2 5'-deoxyadenosine + 2 L-methionine + 2 reduced [2Fe-2S]-[ferredoxin] [RHEA:16585]

Pathway: protein lipoylation via endogenous pathway (protein modification) in Parapedobacter koreensis.
